Methylglyoxal degradation in Notiomystis cincta

Class: Secondary metabolite metabolism. Proteins placed by automatic annotation (unreviewed entries).

Sub-pathway: (R)-lactate from methylglyoxal
Step 1 of 2: lactoylglutathione lyase (EC 4.4.1.5). Genes: Glo1 (NOTCIN_R12430, A0A7K6UV28)
  (R)-S-lactoylglutathione = methylglyoxal + glutathione [RHEA:19069]
